MapMan bin: RNA processing > organelle machinery > pre-mRNA splicing > mitochondrial RNA splicing > splicing factor (CFM9)
Species: Triticum dicoccoides
Database: MapMan bin assignment (PLAZA 5.0)
Identifier: 16.11.4.2.7
Parent bin: RNA processing > organelle machinery > pre-mRNA splicing > mitochondrial RNA splicing

Genes assigned to this bin (2):
- LOC119366276 (CRM-domain containing factor CFM9, mitochondrial-like)
- TRIDC1BG015540
